Transport, Outer Membrane Porin in Corynebacterium crudilactis JZ16
Subsystem of EMBL GEMs Corynebacterium crudilactis JZ16, a genome-scale metabolic model of Corynebacterium crudilactis JZ16. It holds 43 reactions and 1 gene.
The model file names no subsystems; reactions are grouped by the subsystem or pathway that their identifiers have in BiGG, VMH, KEGG or MetaCyc, so a group may be only a fragment of its pathway.

1. LalaDgluMdapDala (pentapeptide) transport via diffusion (extracellular to periplasm)
   L-alanine-D-glutamate-meso-2,6-diaminoheptanedioate-D-alanine [extracellular space] <-> L-alanine-D-glutamate-meso-2,6-diaminoheptanedioate-D-alanine [periplasm]

2. 5-Dehydro-D-gluconate transport via diffusion (extracellular to periplasm)
   5-Dehydro-D-gluconate [extracellular space] <-> 5-Dehydro-D-gluconate [periplasm]

3. 4-aminobutyrate transport via diffusion (extracellular to periplasm)
   4-Aminobutanoate [extracellular space] <-> 4-Aminobutanoate [periplasm]

4. D-alanyl-D-alanine (DalaDala) transport via diffusion (extracellular to periplasm)
   D-Alanyl-D-alanine [extracellular space] <-> D-Alanyl-D-alanine [periplasm]

5. L-alanine transport via diffusion (extracellular to periplasm)
   L-Alanine [extracellular space] <-> L-Alanine [periplasm]

6. GlcNAc-anhMurNAc transport via diffusion (extracellular to periplasm)
   N-Acetyl-D-glucosamine(anhydrous)N-Acetylmuramic acid [extracellular space] <-> N-Acetyl-D-glucosamine(anhydrous)N-Acetylmuramic acid [periplasm]

7. Arsenite transport via diffusion (extracellular to periplasm)
   Arsenite [extracellular space] <-> Arsenite [periplasm]

8. L-aspartate transport via diffusion (extracellular to periplasm)
   L-Aspartate [extracellular space] <-> L-Aspartate [periplasm]

9. Beta-alanine transport via diffusion (extracellular to periplasm)
   Beta-Alanine [extracellular space] <-> Beta-Alanine [periplasm]

10. Butanesulfonate transport via diffusion (extracellular to periplasm)
   Butanesulfonate [extracellular space] <-> Butanesulfonate [periplasm]

11. Cadmium (Cd+2) transport via diffusion (extracellular to periplasm)
   Cadmium [extracellular space] <-> Cadmium [periplasm]

12. L-Cysteinylglycine transport via diffusion (extracellular to periplasm)
   Cys-Gly [extracellular space] <-> Cys-Gly [periplasm]

13. Choline transport via diffusion (extracellular to periplasm)
   Choline [extracellular space] <-> Choline [periplasm]

14. D-arabinose transport via diffusion (extracellular to periplasm)
   D Arabinose [extracellular space] <-> D Arabinose [periplasm]
   Genes: WP_066563548.1

15. Decanoate transport via diffusion (extracellular to periplasm)
   Decanoate (n-C10:0) [extracellular space] <-> Decanoate (n-C10:0) [periplasm]

16. D-serine transport via diffusion (extracellular to periplasm)
   D-Serine [extracellular space] <-> D-Serine [periplasm]

17. Iron (II) transport via diffusion (extracellular to periplasm)
   Fe2+ [extracellular space] <-> Fe2+ [periplasm]

18. Formamide transport via diffusion extracellular to periplasm
   Formamide [extracellular space] <-> Formamide [periplasm]

19. D-fructuronate transport via diffusion (extracellular)
   D-Fructuronate [extracellular space] <-> D-Fructuronate [periplasm]

20. Glycero-3-phosphoethanolamine transport via diffusion (extracellular to periplasm)
   Sn-Glycero-3-phosphoethanolamine [extracellular space] <-> Sn-Glycero-3-phosphoethanolamine [periplasm]

21. Glycine betaine transport via diffusion (extracellular to periplasm)
   Glycine betaine [extracellular space] <-> Glycine betaine [periplasm]

22. Glycine transport via diffusion (extracellular to periplasm)
   Glycine [extracellular space] <-> Glycine [periplasm]

23. H2O transport via diffusion (extracellular to periplasm)
   H2O [extracellular space] <-> H2O [periplasm]
   Genes: none (spontaneous)

24. Mercury (Hg+2) transport via diffusion (extracellular to periplasm)
   Hg2+ [extracellular space] <-> Hg2+ [periplasm]

25. L-histidine transport via diffusion (extracellular to periplasm)
   L-Histidine [extracellular space] <-> L-Histidine [periplasm]

26. Hexanoate transport via diffusion (extracellular to periplasm)
   Hexanoate (n-C6:0) [extracellular space] <-> Hexanoate (n-C6:0) [periplasm]

27. L-idonate transport via diffusion (extracellular to periplasm)
   L-Idonate [extracellular space] <-> L-Idonate [periplasm]

28. Melibiose transport via diffusion (extracellular to periplasm)
   Melibiose [extracellular space] <-> Melibiose [periplasm]

29. Magnesium (Mg+2) transport via diffusion (extracellular to periplasm)
   Magnesium [extracellular space] <-> Magnesium [periplasm]

30. Manganese (Mn+2) transport via diffusion (extracellular to periplasm)
   Mn2+ [extracellular space] <-> Mn2+ [periplasm]

31. Ammonia transport via diffusion (extracellular to periplasm)
   Ammonium [extracellular space] <-> Ammonium [periplasm]
   Genes: none (spontaneous)

32. Nickel transport via diffusion (extracellular to periplasm)
   Nickel [extracellular space] <-> Nickel [periplasm]

33. Nitrate transport via diffusion (extracellular to periplasm)
   Nitrate [extracellular space] <-> Nitrate [periplasm]

34. Octanoate transport via diffusion (extracellular to periplasm)
   Octanoate (n-C8:0) [extracellular space] <-> Octanoate (n-C8:0) [periplasm]

35. Propionate transport via diffusion
   Propionate (n-C3:0) [extracellular space] <-> Propionate (n-C3:0) [periplasm]

36. L-Prolinylglycine transport via diffusion (extracellular to periplasm)
   L-Prolinylglycine [extracellular space] <-> L-Prolinylglycine [periplasm]

37. Raffinose transport transport via diffusion extracellular to periplasm
   Raffinose [extracellular space] <-> Raffinose [periplasm]
   Genes: WP_066563548.1

38. Shikimate transport via diffusion (extracellular to periplasm)
   Shikimate [extracellular space] <-> Shikimate [periplasm]

39. Succinate transport via diffusion (extracellular to periplasm)
   Succinate [extracellular space] <-> Succinate [periplasm]

40. Tartrate transport via diffusion (extracellular to periplasm)
   L-tartrate [extracellular space] <-> L-tartrate [periplasm]

41. UMP transport via diffusion (extracellular to periplasm)
   UMP [extracellular space] <-> UMP [periplasm]

42. Uracil transport via diffusion (extracellular to periplasm)
   Uracil [extracellular space] <-> Uracil [periplasm]

43. Urea transport via diffusion (extracellular to periplasm)
   Urea [extracellular space] <-> Urea [periplasm]